Organism: Sus scrofa

Ligands in cell-cell communication lists:
- LRIG2: listed by ConnectomeDB2025; inferred from the human pair; PMID 30015847
- PDGFB (Platelet-derived growth factor subunit B (Fragment)): listed by ConnectomeDB2025; inferred from the human pair; PMID 11903042
- PDGFC: listed by ConnectomeDB2025; inferred from the human pair; PMID 19795151
- PDGFD: listed by ConnectomeDB2025; inferred from the human pair; PMID 14514732
- VEGFA (Vascular endothelial growth factor A): listed by ConnectomeDB2025; inferred from the human pair; PMID 29180757

Receptor: PDGFRB